# Inositol phosphate metabolism - Deefgea piscis
KEGG pathway dee00562
Organism: Deefgea piscis (Prokaryotes > Bacteria > Betaproteobacteria > Deefgea)
Genes are placed on KEGG's reference pathway by orthology. The organism may not use every step.
Class: Metabolism > Carbohydrate metabolism

Reactions:
* 1D-myo-Inositol 3-phosphate => myo-Inositol. 1D-myo-Inositol 3-phosphate + H2O <=> myo-Inositol + Orthophosphate (R01187, EC 3.1.3.25). Catalysed by myo-inositol-1(or 4)-monophosphatase: HQN60_06275, HQN60_12100.
* 1-Phosphatidyl-D-myo-inositol => Inositol 1-phosphate. 1-Phosphatidyl-D-myo-inositol + H2O <=> Inositol 1-phosphate + 1,2-Diacyl-sn-glycerol (R03332, EC 3.1.4.3). Catalysed by phospholipase C: HQN60_10380.
* Inositol 1-phosphate => myo-Inositol. Inositol 1-phosphate + H2O <=> myo-Inositol + Orthophosphate (R01185, EC 3.1.3.25). Catalysed by myo-inositol-1(or 4)-monophosphatase: HQN60_06275, HQN60_12100.
* Glycerone phosphate => D-Glyceraldehyde 3-phosphate. D-Glyceraldehyde 3-phosphate <=> Glycerone phosphate (R01015, EC 5.3.1.1). Catalysed by triosephosphate isomerase (TIM): tpiA (HQN60_11400), HQN60_11925.
* myo-Inositol 4-phosphate => myo-Inositol. myo-Inositol 4-phosphate + H2O <=> myo-Inositol + Orthophosphate (R01186, EC 3.1.3.25). Catalysed by myo-inositol-1(or 4)-monophosphatase: HQN60_06275, HQN60_12100.
* Phytic acid => Inositol 1,2,3,5,6-pentakisphosphate. Phytic acid + H2O <=> Inositol 1,2,3,5,6-pentakisphosphate + Orthophosphate (R03372, EC 3.1.3.26). Catalysed by 4-phytase / acid phosphatase: HQN60_06560.
